MapMan bin: Vesicle trafficking > post-Golgi trafficking > vesicle tethering > RAB-GTPase membrane association > RAB-GTPase geranylgeranyltransferase (RGT) complex > accessory subunit
Species: Lolium perenne
Database: MapMan bin assignment (PLAZA 5.0)
Identifier: 22.3.4.4.1.3
Parent bin: Vesicle trafficking > post-Golgi trafficking > vesicle tethering > RAB-GTPase membrane association > RAB-GTPase geranylgeranyltransferase (RGT) complex

Genes assigned to this bin (2):
- V3.Lp_chr1_0G4266
- V3.Lp_chr3_0G10362
